MapMan bin: Photosynthesis > calvin cycle > fructose-1,6-bisphosphatase
Species: Brachypodium distachyon
Database: MapMan bin assignment (PLAZA 5.0)
Identifier: 1.2.6
Parent bin: Photosynthesis > calvin cycle

Genes assigned to this bin (1):
- LOC100840857 (fructose-1,6-bisphosphatase, chloroplastic)
